Pentose and glucuronate interconversions in Allokutzneria albata DSM 44149
Subsystem of EMBL GEMs Allokutzneria albata DSM 44149, a genome-scale metabolic model of Allokutzneria albata DSM 44149. It holds 3 reactions and 3 genes.
The model file names no subsystems; reactions are grouped by the subsystem or pathway that their identifiers have in BiGG, VMH, KEGG or MetaCyc, so a group may be only a fragment of its pathway.

1. Ribitol transport in via proton symporter
   H+ [extracellular space] + Ribitol [extracellular space] → H+ [cytosol] + Ribitol [cytosol]

2. Ribitol dehydrogenase, EC 1.1.1.56
   NAD+ + Ribitol ⇌ H+ + NADH + D-Ribulose  (cytosol)
   Genes: WP_030430263.1 or WP_030433744.1

3. RBK Dr, EC 2.7.1.16, 2.7.1.47
   ATP + D-Ribulose → ADP + H+ + D-Ribulose 5-phosphate  (cytosol)
   Genes: WP_030431307.1

Genes: WP_030431307.1, WP_030430263.1, WP_030433744.1